# CHRNA3
Organism: Pan troglodytes

Ligands in cell-cell communication lists:
1. SLURP2: listed by ConnectomeDB2025; inferred from the human pair; PMID 27485575